Pathway: Pyrimidine metabolism - Methylobacterium radiotolerans
KEGG pathway mrd00240
Organism: Methylobacterium radiotolerans (Prokaryotes > Bacteria > Alphaproteobacteria > Methylobacterium)
Projected from a reference pathway through KEGG orthologs, so not all of it need apply to this organism.
Class: Metabolism > Nucleotide metabolism

Pyrimidine ribonucleotide biosynthesis, UMP => UDP/UTP,CDP/CTP (module M00052, complete in this genome)
1) UMP <=> UDP. ATP + UMP <=> ADP + UDP (R00158, EC 2.7.4.22). Catalysed by uridylate kinase: Mrad2831_3447.
2) UDP <=> UTP. ATP + UDP <=> ADP + UTP (R00156, EC 2.7.4.6). Catalysed by nucleoside-diphosphate kinase: Mrad2831_0488.
3) UTP => CTP. ATP + UTP + Ammonia <=> ADP + Orthophosphate + CTP (R00571, EC 6.3.4.2). Catalysed by CTP synthase: Mrad2831_3107. Alternatively: ATP + UTP + L-Glutamine + H2O <=> ADP + Orthophosphate + CTP + L-Glutamate (R00573, EC 6.3.4.2). Catalysed by CTP synthase: Mrad2831_3107.
4) CTP <=> CDP. ATP + CDP <=> ADP + CTP (R00570, EC 2.7.4.6). Catalysed by nucleoside-diphosphate kinase: Mrad2831_0488.

De novo pyrimidine biosynthesis, glutamine (+ PRPP) => UMP (module M00051, partly present)
1) L-Glutamine => Carbamoyl phosphate. 2 ATP + L-Glutamine + HCO3- + H2O <=> 2 ADP + Orthophosphate + L-Glutamate + Carbamoyl phosphate (R00575, EC 6.3.5.5). Catalysed by carbamoyl-phosphate synthase large subunit: Mrad2831_0567; carbamoyl-phosphate synthase small subunit: Mrad2831_0570.
2) Carbamoyl phosphate => N-Carbamoyl-L-aspartate. Carbamoyl phosphate + L-Aspartate <=> Orthophosphate + N-Carbamoyl-L-aspartate (R01397, EC 2.1.3.2). Catalysed by aspartate carbamoyltransferase catalytic subunit: Mrad2831_1010.
3) N-Carbamoyl-L-aspartate <=> (S)-Dihydroorotate. (S)-Dihydroorotate + H2O <=> N-Carbamoyl-L-aspartate (R01993, EC 3.5.2.3). Catalysed by dihydroorotase: Mrad2831_0472, Mrad2831_4371, Mrad2831_5321, Mrad2831_5803, Mrad2831_5828.
4) (S)-Dihydroorotate <=> Orotate. (S)-Dihydroorotate + Quinone <=> Orotate + Hydroquinone (R01868, EC 1.3.5.2). Catalysed by dihydroorotate dehydrogenase: Mrad2831_0547.
5) Orotate + 5-Phospho-alpha-D-ribose 1-diphosphate <=> Orotidine 5'-phosphate. Orotidine 5'-phosphate + Diphosphate <=> Orotate + 5-Phospho-alpha-D-ribose 1-diphosphate (R01870, EC 2.4.2.10). Catalysed by orotate phosphoribosyltransferase: Mrad2831_5320.
6) Orotidine 5'-phosphate => UMP. Orotidine 5'-phosphate <=> UMP + CO2 (R00965, EC 4.1.1.23). Catalysed by orotidine-5'-phosphate decarboxylase: Mrad2831_1753.

Pyrimidine deoxyribonucleotide biosynthesis, UDP => dTTP (module M00938, partly present)
1) UDP => dUDP. dUDP + Thioredoxin disulfide + H2O <=> Thioredoxin + UDP (R02018, EC 1.17.4.1). Catalysed by ribonucleoside-diphosphate reductase alpha chain: Mrad2831_0303.
2) dUDP <=> dUTP. ATP + dUDP <=> ADP + dUTP (R02331, EC 2.7.4.6). Catalysed by nucleoside-diphosphate kinase: Mrad2831_0488.
3) dUTP => dUMP. dUTP + H2O <=> dUMP + Diphosphate (R02100, EC 3.6.1.23). Catalysed by dUTP diphosphatase: Mrad2831_2286.
4) dUMP => dTMP. dUMP + 5,10-Methylenetetrahydrofolate <=> Dihydrofolate + dTMP (R02101, EC 2.1.1.45). Catalysed by thymidylate synthase: Mrad2831_4525.
5) dTMP => dTDP. ATP + dTMP <=> ADP + dTDP (R02094, EC 2.7.4.9). Catalysed by dTMP kinase: Mrad2831_1508.
6) dTDP <=> dTTP. ATP + dTDP <=> ADP + dTTP (R02093, EC 2.7.4.6). Catalysed by nucleoside-diphosphate kinase: Mrad2831_0488.

Pyrimidine degradation, uracil => beta-alanine, thymine => 3-aminoisobutanoate (module M00046, partly present)
1) Uracil <=> 5,6-Dihydrouracil. Reaction R00978 or R00977. No gene is listed for this step.
2) 5,6-Dihydrouracil <=> 3-Ureidopropionate. 5,6-Dihydrouracil + H2O <=> 3-Ureidopropionate (R02269, EC 3.5.2.2). Catalysed by dihydropyrimidinase: Mrad2831_3941.
3) 3-Ureidopropionate => beta-Alanine. 3-Ureidopropionate + H2O <=> beta-Alanine + CO2 + Ammonia (R00905, EC 3.5.1.6). Catalysed by beta-ureidopropionase / N-carbamoyl-L-amino-acid hydrolase: Mrad2831_1574, Mrad2831_3071, Mrad2831_4391, Mrad2831_5802, Mrad2831_5813.
4) New starting compound: Thymine <=> (R)-5,6-Dihydrothymine. Reaction R01415 or R11026. No gene is listed for this step.
5) (R)-5,6-Dihydrothymine <=> (R)-3-Ureidoisobutyrate. (R)-5,6-Dihydrothymine + H2O <=> (R)-3-Ureidoisobutyrate (R03055, EC 3.5.2.2). Catalysed by dihydropyrimidinase: Mrad2831_3941.
6) (R)-3-Ureidoisobutyrate => (R)-3-Amino-2-methylpropanoate. (R)-3-Ureidoisobutyrate + H2O <=> (R)-3-Amino-2-methylpropanoate + CO2 + Ammonia (R04666, EC 3.5.1.6). Catalysed by beta-ureidopropionase / N-carbamoyl-L-amino-acid hydrolase: Mrad2831_1574, Mrad2831_3071, Mrad2831_4391, Mrad2831_5802, Mrad2831_5813.

Deoxyribonucleotide biosynthesis, ADP/GDP/CDP/UDP => dATP/dGTP/dCTP/dUTP (module M00053, partly present)
1) ADP => dADP. dADP + Thioredoxin disulfide + H2O <=> Thioredoxin + ADP (R02017, EC 1.17.4.1). Catalysed by ribonucleoside-diphosphate reductase alpha chain: Mrad2831_0303.
2) dADP => dATP. ATP + dADP <=> ADP + dATP (R01137, EC 2.7.4.6). Catalysed by nucleoside-diphosphate kinase: Mrad2831_0488.
3) New starting compound: GDP => dGDP. dGDP + Thioredoxin disulfide + H2O <=> GDP + Thioredoxin (R02019, EC 1.17.4.1). Catalysed by ribonucleoside-diphosphate reductase alpha chain: Mrad2831_0303.
4) dGDP => dGTP. ATP + dGDP <=> ADP + dGTP (R01857, EC 2.7.4.6). Catalysed by nucleoside-diphosphate kinase: Mrad2831_0488.
5) New starting compound: CDP => dCDP. dCDP + Thioredoxin disulfide + H2O <=> Thioredoxin + CDP (R02024, EC 1.17.4.1). Catalysed by ribonucleoside-diphosphate reductase alpha chain: Mrad2831_0303.
6) dCDP <=> dCTP. ATP + dCDP <=> ADP + dCTP (R02326, EC 2.7.4.6). Catalysed by nucleoside-diphosphate kinase: Mrad2831_0488.
7) New starting compound: UDP => dUDP. Reaction R02018 (Mrad2831_0303), as in step 1 of module M00938.
8) dUDP <=> dUTP. Reaction R02331 (Mrad2831_0488), as in step 2 of module M00938.

Pyrimidine degradation, uracil => 3-hydroxypropanoate (module M00939, partly present)
1) Uracil => (Z)-3-Ureidoacrylate peracid. Uracil + Reduced FMN + Oxygen <=> (Z)-3-Ureidoacrylate peracid + FMN (R09936, EC 1.14.99.46). Catalysed by pyrimidine oxygenase: Mrad2831_1584.
2) (Z)-3-Ureidoacrylate peracid => (Z)-3-Peroxyaminoacrylate. (Z)-3-Ureidoacrylate peracid + H2O <=> (Z)-3-Peroxyaminoacrylate + Carbamate (R09947, EC 3.5.1.110). Catalysed by ureidoacrylate peracid hydrolase: Mrad2831_1583.
3) (Z)-3-Peroxyaminoacrylate <=> Aminoacrylate (R09982). Catalysed by aminoacrylate peracid reductase: Mrad2831_1582.
4) Aminoacrylate => 3-Oxopropanoate. Aminoacrylate + H2O <=> 3-Oxopropanoate + Ammonia (R09983, EC 3.5.1.-). Catalysed by aminoacrylate hydrolase: Mrad2831_1581.
5) 3-Oxopropanoate => 3-Hydroxypropanoate. Reaction R09289. No gene is listed for this step.

Further reactions
- Uracil => UMP. UMP + Diphosphate <=> Uracil + 5-Phospho-alpha-D-ribose 1-diphosphate (R00966, EC 2.4.2.9). Catalysed by uracil phosphoribosyltransferase: Mrad2831_2971.
- UMP => Uridine. UMP + H2O <=> Uridine + Orthophosphate (R00963, EC 3.1.3.5). Catalysed by 5'/3'-nucleotidase: Mrad2831_2281.
- dUMP => dUDP. ATP + dUMP <=> ADP + dUDP (R02098, EC 2.7.4.9). Catalysed by dTMP kinase: Mrad2831_1508.
- dUMP => Deoxyuridine. dUMP + H2O <=> Deoxyuridine + Orthophosphate (R02102, EC 3.1.3.5, 3.1.3.89). Catalysed by 5'/3'-nucleotidase: Mrad2831_2281; 5'-nucleotidase: Mrad2831_3989.
- Deoxyuridine <=> Uracil. Deoxyuridine + Orthophosphate <=> Uracil + 2-Deoxy-D-ribose 1-phosphate (R02484, EC 2.4.2.4). Catalysed by thymidine phosphorylase: Mrad2831_3923.
- dTMP => Thymidine. dTMP + H2O <=> Thymidine + Orthophosphate (R01569, EC 3.1.3.5, 3.1.3.89). Catalysed by 5'/3'-nucleotidase: Mrad2831_2281; 5'-nucleotidase: Mrad2831_3989.
- Thymidine <=> Thymine + 2-Deoxy-D-ribose 1-phosphate. Thymidine + Orthophosphate <=> Thymine + 2-Deoxy-D-ribose 1-phosphate (R01570, EC 2.4.2.4). Catalysed by thymidine phosphorylase: Mrad2831_3923.
- dTTP => dTMP. dTTP + H2O <=> dTMP + Diphosphate (R11323, EC 3.6.1.9, 3.6.1.-). Catalysed by nucleoside triphosphate diphosphatase: Mrad2831_1630; nucleoside triphosphate pyrophosphatase: Mrad2831_2952, Mrad2831_4287.
- Ureidoacrylate => Aminoacrylate + Carbamate. Ureidoacrylate + H2O <=> Aminoacrylate + Carbamate (R09980, EC 3.5.1.110). Catalysed by ureidoacrylate peracid hydrolase: Mrad2831_1583.
- UTP => UMP. UTP + H2O <=> UMP + Diphosphate (R00662, EC 3.6.1.9, 3.6.1.-). Catalysed by nucleoside triphosphate diphosphatase: Mrad2831_1630; nucleoside triphosphate pyrophosphatase: Mrad2831_2952, Mrad2831_4287.
- CTP => CMP. CTP + H2O <=> CMP + Diphosphate (R00515, EC 3.6.1.9, 3.6.1.-). Catalysed by nucleoside triphosphate diphosphatase: Mrad2831_1630; nucleoside triphosphate pyrophosphatase: Mrad2831_2952, Mrad2831_4287.
- CMP => Cytidine. CMP + H2O <=> Cytidine + Orthophosphate (R00511, EC 3.1.3.5). Catalysed by 5'/3'-nucleotidase: Mrad2831_2281.
- CMP <=> CDP. ATP + CMP <=> ADP + CDP (R00512, EC 2.7.4.25). Catalysed by CMP/dCMP kinase: Mrad2831_5617.
- dCMP => Deoxycytidine. dCMP + H2O <=> Deoxycytidine + Orthophosphate (R01664, EC 3.1.3.5, 3.1.3.89). Catalysed by 5'/3'-nucleotidase: Mrad2831_2281; 5'-nucleotidase: Mrad2831_3989.
- dCMP <=> dCDP. ATP + dCMP <=> ADP + dCDP (R01665, EC 2.7.4.25). Catalysed by CMP/dCMP kinase: Mrad2831_5617.
- 2'-Deoxy-5-hydroxymethylcytidine-5'-diphosphate => 2'-Deoxy-5-hydroxymethylcytidine-5'-triphosphate. 2'-Deoxy-5-hydroxymethylcytidine-5'-diphosphate + ATP <=> 2'-Deoxy-5-hydroxymethylcytidine-5'-triphosphate + ADP (R00139, EC 2.7.4.6). Catalysed by nucleoside-diphosphate kinase: Mrad2831_0488.
- Deoxycytidine => Deoxyuridine. Deoxycytidine + H2O <=> Deoxyuridine + Ammonia (R02485, EC 3.5.4.5). Catalysed by cytidine deaminase: Mrad2831_3926.
- dCTP => dUTP. dCTP + H2O <=> dUTP + Ammonia (R02325, EC 3.5.4.13). Catalysed by dCTP deaminase: Mrad2831_2311.
- Cytidine => Uridine. Cytidine + H2O <=> Uridine + Ammonia (R01878, EC 3.5.4.5). Catalysed by cytidine deaminase: Mrad2831_3926.
- 2',3'-Cyclic UMP => 3'-UMP. 2',3'-Cyclic UMP + H2O <=> 3'-UMP (R03538, EC 3.1.4.16). Catalysed by 2',3'-cyclic-nucleotide 2'-phosphodiesterase: Mrad2831_5363.
- 3'-UMP => Uridine. 3'-UMP + H2O <=> Uridine + Orthophosphate (R01877, EC 3.1.3.6). Catalysed by 5'/3'-nucleotidase: Mrad2831_2281.
- 2',3'-Cyclic CMP => 3'-CMP. 2',3'-Cyclic CMP + H2O <=> 3'-CMP (R03929, EC 3.1.4.16). Catalysed by 2',3'-cyclic-nucleotide 2'-phosphodiesterase: Mrad2831_5363.
- 3'-CMP => Cytidine. 3'-CMP + H2O <=> Cytidine + Orthophosphate (R02370, EC 3.1.3.6). Catalysed by 5'/3'-nucleotidase: Mrad2831_2281.

Modules complete in this genome
- Pyrimidine ribonucleotide biosynthesis, UMP => UDP/UTP,CDP/CTP (M00052)
